Chorismate biosynthesis in Janibacter indicus

Class: Metabolic intermediate biosynthesis. Proteins placed by automatic annotation (unreviewed entries).

Sub-pathway: chorismate from D-erythrose 4-phosphate and phosphoenolpyruvate
Step 1 of 7: 3-deoxy-7-phosphoheptulonate synthase (EC 2.5.1.54). Genes: ASJ30_06680 (A0A1L3MG10)
  D-erythrose 4-phosphate + phosphoenolpyruvate + H2O = 7-phospho-2-dehydro-3-deoxy-D-arabino-heptonate + phosphate [RHEA:14717]
Step 2 of 7: 3-dehydroquinate synthase (EC 4.2.3.4). Genes: aroB (ASJ30_08795, A0A1L3MGY6)
  7-phospho-2-dehydro-3-deoxy-D-arabino-heptonate = 3-dehydroquinate + phosphate [RHEA:21968]
Step 3 of 7: 3-dehydroquinate dehydratase (EC 4.2.1.10). Genes: aroQ (ASJ30_13840, A0A1L3MJD5)
  3-dehydroquinate = 3-dehydroshikimate + H2O [RHEA:21096]
Step 5 of 7: shikimate kinase (EC 2.7.1.71). Genes: aroK (ASJ30_08800, A0A1L3MH24)
  shikimate + ATP = 3-phosphoshikimate + ADP + H(+) [RHEA:13121]
Step 6 of 7: 3-phosphoshikimate 1-carboxyvinyltransferase (EC 2.5.1.19). Genes: aroA (ASJ30_03875, A0A1L3MED3)
  3-phosphoshikimate + phosphoenolpyruvate = 5-O-(1-carboxyvinyl)-3-phosphoshikimate + phosphate [RHEA:21256]
Step 7 of 7: chorismate synthase (EC 4.2.3.5). Genes: aroC (ASJ30_08805, A0A1L3MLN0)
  5-O-(1-carboxyvinyl)-3-phosphoshikimate = chorismate + phosphate [RHEA:21020]
